Organism: Fodinibius sediminis. Proteins placed by automatic annotation (unreviewed entries).

Other members. Genes: lspA (SAMN06265218_10112, A0A521AAM8), lspA (SAMN06265218_1354, A0A521FGA0)

Pathway: lipoprotein biosynthesis (signal peptide cleavage) (protein modification) in Fodinibius sediminis.
